Antigen processing and presentation - Artibeus jamaicensis (Jamaican fruit-eating bat)
KEGG pathway ajm04612
Organism: Artibeus jamaicensis (Jamaican fruit-eating bat) (Eukaryotes > Animals > Mammals > Chiroptera)
Projected from a reference pathway through KEGG orthologs, so not all of it need apply to this organism.
Class: Organismal Systems > Immune system

[Interactions and regulation (reference wiring, genes placed by orthology)]
  IFNG activates PSME1/PSME2/PSME3.
  TNF activates PSME1/PSME2/PSME3.
  TAPBP binds 119035307 [MHC1] group (119035307 [MHC1], 119035444 [MHC1], 119035883 [MHC1], 119037417 [MHC1], 119037803 [MHC1], 119037804 [MHC1], 119037805 [MHC1], 119037806 [MHC1], 119037808 [MHC1], 119037809 [MHC1], 119037811 [MHC1], 119037812 [MHC1], 119037813 [MHC1], 119037822 [MHC1], 119037824 [MHC1], 119042380 [MHC1], 119058998 [MHC1], 119052950 [MHC1], 119052964 [MHC1], 119052978 [MHC1], 119053723 [MHC1], 119055211 [MHC1], 119048072 [MHC1], 119063032 [MHC1], 119063033 [MHC1], 119055989 [MHC1], 119056406 [MHC1], 119056410 [MHC1], 119056413 [MHC1], 119065069 [MHC1], 119065880 [MHC1], 119065881 [MHC1], 119065882 [MHC1], 119065883 [MHC1]) and TAP1/TAP2.
  119035307 [MHC1] group changes state to 119035307 [MHC1] group.
  119035307 [MHC1] group activates 119048495 [TRBV]/119048496 [TRBV] and 119065731 [KLRD1] group (119065731 [KLRD1], 119065742 [KLRD1], 119040152 [KLRC1], 119063470 [KLRC1], 119063471 [KLRC1], 119065694 [KLRC1], 119065696 [KLRC1], 119065726 [KLRC1], 119065738 [KLRC1], 119065740 [KLRC1]).
  CD8A/CD8B binds 119035307 [MHC1] group.
  LGMN/119059121 [LGMN] activates CD74.
  CD74 changes state to CD74.
  CTSB group (CTSB, CTSS, 119039364 [CTSB], 119040361 [CTSL], 119052097 [CTSL]) activates CD74.
  119038537 [MHC2] group (119038537 [MHC2], 119040562 [MHC2], 119040793 [MHC2], 119040794 [MHC2], 119052984 [MHC2], 119052987 [MHC2], 119060698 [MHC2], 119061214 [MHC2], 119062087 [MHC2], 119055692 [MHC2], 119055693 [MHC2], 119055694 [MHC2], 119048626 [MHC2], 119056744 [MHC2], 119056745 [MHC2], 119049925 [MHC2], 119057940 [MHC2]) activates CD74.
  CD4 binds 119038537 [MHC2] group.
  119038537 [MHC2] group activates 119048495 [TRBV]/119048496 [TRBV].
  CIITA activates RFX5 group (RFX5, RFXANK, RFXAP, 119054770 [RFXANK]), CREB1 and NFYA group (NFYA, NFYB, NFYC, 119045871 [NFYB], 119045872 [NFYB]).
  119038537 [MHC2] group changes state to 119038537 [MHC2] group.

[Genes]
  IFNG (119042309): interferon gamma [K04687]
  TNF (119053704): tumor necrosis factor isoform X1 [K03156]
  PSME1 (119037298): proteasome activator complex subunit 1 isoform X1 [K06696]
  PSME2 (119037321): proteasome activator complex subunit 2 isoform X1 [K06697]
  PSME3 (119051831): proteasome activator complex subunit 3 [K06698]
  HSPA8 (119044063): heat shock cognate 71 kDa protein [K03283]
  119039490: heat shock cognate 70 kDa protein 2 [K03283]
  119039566: heat shock 70 kDa protein 6 [K03283]
  119051561: stromal 70 kDa heat shock-related protein, chloroplastic-like [K03283]
  119059918: heat shock 70 kDa protein 7, chloroplastic-like [K03283]
  119046069: heat shock cognate 70 kDa protein 2-like [K03283]
  119053663: heat shock 70 kDa protein cognate 4 isoform X1 [K03283]
  119053737: heat shock 70 kDa protein 1-like [K03283]
  119053750: heat shock 70 kDa protein 1 [K03283]
  119062443: heat shock 70 kDa protein 1A [K03283]
  119048100: heat shock-related 70 kDa protein 2-like [K03283]
  119058044: heat shock cognate 70 kDa protein 2-like [K03283]
  HSPA2 (119034809): heat shock-related 70 kDa protein 2 [K26598]
  HSPA4 (119037614): heat shock 70 kDa protein 4 [K09489]
  119037799: heat shock 70 kDa protein 15-like [K09489]
  HSP90AA1 (119037939): heat shock protein HSP 90-alpha [K04079]
  119041136: LOW QUALITY PROTEIN: putative heat shock protein HSP 90-beta-3 [K04079]
  119046156: heat shock protein 90-5, chloroplastic-like [K04079]
  119061428: endoplasmin homolog [K04079]
  HSP90AB1 (119047198): heat shock protein HSP 90-beta [K04079]
  119047665: heat shock protein 81-1 [K04079]
  119035307: patr class I histocompatibility antigen, A-2 alpha chain-like isoform X1 [K06751]
  119035444: patr class I histocompatibility antigen, B-1 alpha chain-like [K06751]
  119035883: BOLA class I histocompatibility antigen, alpha chain BL3-7-like [K06751]
  119037417: saoe class I histocompatibility antigen, A alpha chain-like [K06751]
  119037803: HLA class I histocompatibility antigen, C alpha chain-like [K06751]
  119037804: patr class I histocompatibility antigen, alpha chain E-like [K06751]
  119037805: patr class I histocompatibility antigen, A-2 alpha chain-like [K06751]
  119037806: saoe class I histocompatibility antigen, A alpha chain-like [K06751]
  119037808: patr class I histocompatibility antigen, alpha chain E-like [K06751]
  119037809: patr class I histocompatibility antigen, A-126 alpha chain-like [K06751]
  119037811: class I histocompatibility antigen, Gogo-C*0202 alpha chain-like [K06751]
  119037812: HLA class I histocompatibility antigen, alpha chain F-like [K06751]
  119037813: saoe class I histocompatibility antigen, A alpha chain-like [K06751]
  119037822: patr class I histocompatibility antigen, A-108 alpha chain-like [K06751]
  119037824: HLA class I histocompatibility antigen, B alpha chain-like [K06751]
  119042380: BOLA class I histocompatibility antigen, alpha chain BL3-7-like [K06751]
  119058998: BOLA class I histocompatibility antigen, alpha chain BL3-7-like [K06751]
  119052950: HLA class I histocompatibility antigen, B alpha chain-like isoform X1 [K06751]
  119052964: HLA class I histocompatibility antigen, alpha chain G-like isoform X1 [K06751]
  119052978: HLA class I histocompatibility antigen, alpha chain F-like [K06751]
  119053723: patr class I histocompatibility antigen, A-126 alpha chain-like isoform X1 [K06751]
  119055211: class I histocompatibility antigen, Gogo-C*0202 alpha chain-like isoform X1 [K06751]
  119048072: HLA class I histocompatibility antigen, alpha chain G-like isoform X1 [K06751]
  119063032: patr class I histocompatibility antigen, A-126 alpha chain-like [K06751]
  119063033: HLA class I histocompatibility antigen, alpha chain G-like [K06751]
  119055989: LOW QUALITY PROTEIN: BOLA class I histocompatibility antigen, alpha chain BL3-7-like [K06751]
  119056406: patr class I histocompatibility antigen, A-126 alpha chain-like [K06751]
  119056410: patr class I histocompatibility antigen, A-126 alpha chain-like [K06751]
  119056413: LOW QUALITY PROTEIN: BOLA class I histocompatibility antigen, alpha chain BL3-7-like [K06751]
  119065069: H-2 class I histocompatibility antigen, alpha chain-like [K06751]
  119065880: patr class I histocompatibility antigen, A-2 alpha chain-like [K06751]
  119065881: patr class I histocompatibility antigen, A-2 alpha chain-like [K06751]
  119065882: patr class I histocompatibility antigen, A-2 alpha chain-like [K06751]
  119065883: HLA class I histocompatibility antigen, alpha chain G-like [K06751]
  HSPA5 (119061149): endoplasmic reticulum chaperone BiP [K09490; EC 5.6.1.10]
  119034519: calnexin homolog [K08054]
  CANX (119042608): calnexin [K08054]
  119055615: calnexin homolog [K08054]
  B2M (119054162): beta-2-microglobulin [K08055]
  PDIA3 (119056491): protein disulfide-isomerase A3 [K08056; EC 5.3.4.1]
  119054160: calreticulin-like [K08057]
  119054624: calreticulin-3-like [K08057]
  CALR (119049665): calreticulin [K08057]
  119064588: calreticulin-3-like [K08057]
  TAPBP (119041195): tapasin isoform X1 [K08058]
  TAP1 (119049933): antigen peptide transporter 1 isoform X1 [K05653; EC 7.4.2.14]
  TAP2 (119049937): antigen peptide transporter 2 [K05654; EC 7.4.2.14]
  CD8A (119034509): T-cell surface glycoprotein CD8 alpha chain [K06458]
  CD8B (119034510): T-cell surface glycoprotein CD8 beta chain [K06459]
  119048495: T-cell receptor beta chain V region [K10785]
  119048496: T-cell receptor beta chain V region [K10785]
  119040152: NKG2-A/NKG2-B type II integral membrane protein-like [K06541]
  119063470: NKG2-A/NKG2-B type II integral membrane protein-like [K06541]
  119063471: NKG2-A/NKG2-B type II integral membrane protein-like isoform X1 [K06541]
  119065694: NKG2-A/NKG2-B type II integral membrane protein-like [K06541]
  119065696: NKG2-A/NKG2-B type II integral membrane protein-like [K06541]
  119065726: NKG2-A/NKG2-B type II integral membrane protein-like [K06541]
  119065738: LOW QUALITY PROTEIN: NKG2-A/NKG2-B type II integral membrane protein-like [K06541]
  119065740: NKG2-A/NKG2-B type II integral membrane protein-like [K06541]
  119065731: natural killer cells antigen CD94-like isoform X1 [K06516]
  119065742: natural killer cells antigen CD94-like [K06516]
  IFI30 (119046831): gamma-interferon-inducible lysosomal thiol reductase isoform X1 [K08059]
  LGMN (119037886): legumain [K01369; EC 3.4.22.34]
  119059121: vacuolar-processing enzyme-like [K01369; EC 3.4.22.34]
  119039364: cathepsin B-like protease 2 [K01363; EC 3.4.22.1]
  CTSB (119049448): cathepsin B isoform X1 [K01363; EC 3.4.22.1]
  119038537: MHC class II antigen [K06752]
  119040562: SLA class II histocompatibility antigen, DQ haplotype D alpha chain-like [K06752]
  119040793: SLA class II histocompatibility antigen, DQ haplotype D alpha chain-like [K06752]
  119040794: MHC class II antigen [K06752]
  119052984: MHC class II antigen [K06752]
  119052987: MHC class II antigen [K06752]
  119060698: LOW QUALITY PROTEIN: HLA class II histocompatibility antigen, DP alpha 1 chain-like [K06752]
  119061214: H-2 class II histocompatibility antigen, A-D beta chain-like [K06752]
  119062087: MHC class II antigen [K06752]
  119055692: DLA class II histocompatibility antigen, DR-1 beta chain-like [K06752]
  119055693: MHC class II antigen [K06752]
  119055694: HLA class II histocompatibility antigen, DR alpha chain-like [K06752]
  119048626: MHC class II antigen [K06752]
  119056744: MHC class II antigen [K06752]
  119056745: MHC class II antigen [K06752]
  119049925: HLA class II histocompatibility antigen, DR alpha chain-like [K06752]
  119057940: SLA class II histocompatibility antigen, DQ haplotype D alpha chain-like [K06752]
  CD74 (119061375): HLA class II histocompatibility antigen gamma chain isoform X1 [K06505]
  119040361: cathepsin L [K01365; EC 3.4.22.15]
  119052097: cathepsin L [K01365; EC 3.4.22.15]
  CTSS (119034681): cathepsin S isoform X1 [K01368; EC 3.4.22.27]
  CD4 (119060419): T-cell surface glycoprotein CD4 [K06454]
  CIITA (119053559): MHC class II transactivator isoform X1 [K08060; EC 2.7.11.1]
  RFX5 (119035081): DNA-binding protein RFX5 [K08061]
  RFXANK (119054754): DNA-binding protein RFXANK isoform X1 [K08062]
  119054770: DNA-binding protein RFXANK isoform X1 [K08062]
  RFXAP (119044404): regulatory factor X-associated protein [K08063]
  CREB1 (119064343): cyclic AMP-responsive element-binding protein 1 isoform X1 [K05870]
  NFYA (119056713): nuclear transcription factor Y subunit alpha isoform X1 [K08064]
  NFYB (119060278): nuclear transcription factor Y subunit beta [K08065]
  119045871: nuclear transcription factor Y subunit B-8-like [K08065]
  119045872: nuclear transcription factor Y subunit B-8-like [K08065]
  NFYC (119052186): nuclear transcription factor Y subunit gamma isoform X1 [K08066]

[Related pathways]
  Proteasome; Natural killer cell mediated cytotoxicity; T cell receptor signaling pathway
